AGORA2 Fusobacterium nucleatum CTI 2: Ubiquinone and other terpenoid-quinone biosynthesis
Organism: Fusobacterium nucleatum CTI 2
16 reactions and 2 genes.

reaction | equation | compartment | EC | gene rule | PMID
Chorismate pyruvate lyase | chorismate -> 4-hydroxybenzoate + Pyruvate | cytosol | 4.1.3.40 | - | -
Hydroxybenzoate octaprenyltransferase | 4-hydroxybenzoate + all-trans-Octaprenyl diphosphate -> 3-Octaprenyl-4-hydroxybenzoate + Diphosphate | cytosol | 2.5.1.39 | - | -
Octaprenyl-hydroxybenzoate decarboxylase | 3-Octaprenyl-4-hydroxybenzoate + H+ -> 2-Octaprenylphenol + CO2 | cytosol | 4.1.1.- | - | -
2-Octaprenylphenol hydroxylase (anaerobic) | 2-Octaprenylphenol + 2 ATP + 3 H2O + NAD+ -> 2-Octaprenyl-6-hydroxyphenol + 2 ADP + 3 H+ + NADH + 2 phosphate | cytosol | - | - | -
2-octaprenyl-6-hydroxyphenol methylase | 2-Octaprenyl-6-hydroxyphenol + S-Adenosyl-L-methionine -> 2-Octaprenyl-6-methoxyphenol + S-Adenosyl-L-homocysteine + H+ | cytosol | 2.1.1.222, 2.1.1.64 | - | -
2-octaprenyl-6-methoxyphenol hydroxylase (anaerobic) | 2-Octaprenyl-6-methoxyphenol + 2 ATP + 3 H2O + NAD+ -> 2-Octaprenyl-6-methoxy-1,4-benzoquinol + 2 ADP + 3 H+ + NADH + 2 phosphate | cytosol | 1.14.13.- | - | -
2-Octaprenyl-6-methoxy-benzoquinol methylase | 2-Octaprenyl-6-methoxy-1,4-benzoquinol + S-Adenosyl-L-methionine -> 2-Octaprenyl-3-methyl-6-methoxy- 1,4-benzoquinol + S-Adenosyl-L-homocysteine + H+ | cytosol | 2.1.1.201 | - | -
2-Octaprenyl-3-methyl-6-methoxy-1,4-benzoquinol hydroxylase (anaerobic) | 2-Octaprenyl-3-methyl-6-methoxy- 1,4-benzoquinol + 2 ATP + 3 H2O + NAD+ -> 2-Octaprenyl-3-methyl-5-hydroxy-6-methoxy-1,4-benzoquinol + 2 ADP + 3 H+ + NADH + 2 phosphate | cytosol | 1.14.13.- | - | -
3-Dimethylubiquinonol 3-methyltransferase | 2-Octaprenyl-3-methyl-5-hydroxy-6-methoxy-1,4-benzoquinol + S-Adenosyl-L-methionine -> S-Adenosyl-L-homocysteine + H+ + Ubiquinol-8 | cytosol | 2.1.1.64 | - | -
2 succinyl 6 hydroxy 2 4 cyclohexadiene 1 carboxylate synthase | 2-Oxoglutarate + H+ + Isochorismate <-> 2-Succinyl-6-hydroxy-2,4-cyclohexadiene-1-carboxylate + CO2 + Pyruvate | cytosol | 4.2.99.20, 2.2.1.9 | - | -
O-succinylbenzoate-CoA synthase | 2-Succinyl-6-hydroxy-2,4-cyclohexadiene-1-carboxylate -> H2O + o-Succinylbenzoate | cytosol | 4.2.1.- | - | -
o-succinylbenzoate-CoA ligase | ATP + CoA + o-Succinylbenzoate -> AMP + Diphosphate + O-Succinylbenzoyl-CoA | cytosol | 6.2.1.26 | - | -
naphthoate synthase | O-Succinylbenzoyl-CoA -> CoA + 1,4-Dihydroxy-2-naphthoate | cytosol | 4.1.3.36 | - | -
1,4-dihydroxy-2-naphthoate octaprenyltransferase | 1,4-Dihydroxy-2-naphthoate + H+ + all-trans-Octaprenyl diphosphate -> 2-Demethylmenaquinol 8 + CO2 + Diphosphate | cytosol | 2.5.1.74 | HMPREF1539_RS01350 | -
S-adenosylmethione:2-demthylmenaquinole methyltransferase (menaquinone 8) | 2-Demethylmenaquinol 8 + S-Adenosyl-L-methionine -> S-Adenosyl-L-homocysteine + H+ + Menaquinol 8 | cytosol | 2.1.1.163 | HMPREF1539_RS01345 | -
isochorismate synthase | chorismate <-> Isochorismate | cytosol | 5.4.99.6 | - | -